# Biotin metabolism - Burkholderia territorii
KEGG pathway btei00780
Organism: Burkholderia territorii (Prokaryotes > Bacteria > Betaproteobacteria > Burkholderia)
The steps and any description are KEGG's general ones. This genome's genes are matched to them by orthology.
Class: Metabolism > Metabolism of cofactors and vitamins

Biotin (vitamin H or vitamin B7) is the essential cofactor of biotin-dependent carboxylases, such as pyruvate carboxylase and acetyl-CoA carboxylase. Mammals cannot synthesize biotin, while in bacteria, fungi, and plants it is synthesized from pimelate thioester through different pathways. In E. coli and many organisms, pimelate thioester is derived from malonyl-ACP. The pathway starts with the methylation to malonyl-ACP methyl ester, followed by the fatty acid chain elongation cycle to form pimeloyl-ACP methyl ester, which is then demethylated to form pimeloyl-ACP. Pimeloyl-ACP is converted to biotin through the final four steps in the biotin bicyclic ring assembly, which are conserved among biotin-producing organisms. In B. subtilis, biotin is derived from pimeloyl-ACP formed by oxidative cleavage of long-chain acyl-ACPs. Some bacteria synthesize biotin from pimeloyl-CoA derived from pimelate. Biotin is covalently attached to biotin-dependent carboxylase by biotin protein ligase, also known as holocarboxylase synthase in mammals, to form an active holocarboxylase. After degradation of the biotinylated carboxylase into biocytin, it is further degraded by biotinidase to release free biotin, which is recycled in holocarboxylase synthesis. Biotin is catabolized by beta-oxidation of the valeric acid side chain or oxidation of sulfur in the heterocyclic ring.

## Biotin biosynthesis, pimeloyl-ACP/CoA => biotin (module M00123, complete in this genome)
1) Pimeloyl-[acyl-carrier protein] => 8-Amino-7-oxononanoate. Pimeloyl-[acyl-carrier protein] + L-Alanine <=> 8-Amino-7-oxononanoate + Acyl-carrier protein + CO2 (R10124, EC 2.3.1.47). Catalysed by 8-amino-7-oxononanoate synthase: WS51_25005.
2) New starting compound: Pimeloyl-CoA => 8-Amino-7-oxononanoate. Pimeloyl-CoA + L-Alanine <=> 8-Amino-7-oxononanoate + CoA + CO2 (R03210, EC 2.3.1.47). Catalysed by 8-amino-7-oxononanoate synthase: WS51_25005.
3) 8-Amino-7-oxononanoate => 7,8-Diaminononanoate. S-Adenosyl-L-methionine + 8-Amino-7-oxononanoate <=> S-Adenosyl-4-methylthio-2-oxobutanoate + 7,8-Diaminononanoate (R03231, EC 2.6.1.62). Catalysed by adenosylmethionine---8-amino-7-oxononanoate aminotransferase: WS51_25000.
4) 7,8-Diaminononanoate => Dethiobiotin. ATP + 7,8-Diaminononanoate + CO2 <=> ADP + Orthophosphate + Dethiobiotin (R03182, EC 6.3.3.3). Catalysed by dethiobiotin synthetase: WS51_25010.
5) Dethiobiotin => Biotin. Dethiobiotin + Sulfur donor + 2 S-Adenosyl-L-methionine + 2 e- + 2 H+ <=> Biotin + 2 L-Methionine + 2 5'-Deoxyadenosine (R01078, EC 2.8.1.6). Catalysed by biotin synthase: WS51_25015.

## Pimeloyl-ACP biosynthesis, BioC-BioH pathway, malonyl-ACP => pimeloyl-ACP (module M00572, partly present)
1) Malonyl-[acyl-carrier protein] => Malonyl-[acp] methyl ester. S-Adenosyl-L-methionine + Malonyl-[acyl-carrier protein] <=> S-Adenosyl-L-homocysteine + Malonyl-[acp] methyl ester (R09543, EC 2.1.1.197). Catalysed by malonyl-CoA O-methyltransferase: WS51_24600.
2) Malonyl-[acp] methyl ester => 3-Ketoglutaryl-[acp] methyl ester. Malonyl-[acp] methyl ester + Malonyl-[acyl-carrier protein] <=> 3-Ketoglutaryl-[acp] methyl ester + CO2 + Acyl-carrier protein (R10115, EC 2.3.1.179, 2.3.1.41). Catalysed by 3-oxoacyl-[acyl-carrier-protein] synthase I: WS51_04295, WS51_04315, WS51_24180; 3-oxoacyl-[acyl-carrier-protein] synthase II: WS51_04310, WS51_15875.
3) 3-Ketoglutaryl-[acp] methyl ester => 3-Hydroxyglutaryl-[acp] methyl ester. 3-Ketoglutaryl-[acp] methyl ester + NADPH + H+ <=> 3-Hydroxyglutaryl-[acp] methyl ester + NADP+ (R10116, EC 1.1.1.100). Catalysed by 3-oxoacyl-[acyl-carrier protein] reductase: WS51_01675, fabG (WS51_04305), WS51_07350, fabG (WS51_15865), WS51_17320, WS51_21845, fabG (WS51_22350), WS51_24140.
4) 3-Hydroxyglutaryl-[acp] methyl ester => Enoylglutaryl-[acp] methyl ester. 3-Hydroxyglutaryl-[acp] methyl ester <=> Enoylglutaryl-[acp] methyl ester + H2O (R10117, EC 4.2.1.59). Catalysed by 3-hydroxyacyl-[acyl-carrier-protein] dehydratase: fabZ (WS51_20380).
5) Enoylglutaryl-[acp] methyl ester => Glutaryl-[acp] methyl ester. Reaction R10118. No gene is listed for this step.
6) Glutaryl-[acp] methyl ester => 3-Ketopimeloyl-[acp] methyl ester. Glutaryl-[acp] methyl ester + Malonyl-[acyl-carrier protein] <=> 3-Ketopimeloyl-[acp] methyl ester + CO2 + Acyl-carrier protein (R10119, EC 2.3.1.179, 2.3.1.41). Catalysed by 3-oxoacyl-[acyl-carrier-protein] synthase I: WS51_04295, WS51_04315, WS51_24180; 3-oxoacyl-[acyl-carrier-protein] synthase II: WS51_04310, WS51_15875.
7) 3-Ketopimeloyl-[acp] methyl ester => 3-Hydroxypimeloyl-[acp] methyl ester. 3-Ketopimeloyl-[acp] methyl ester + NADPH + H+ <=> 3-Hydroxypimeloyl-[acp] methyl ester + NADP+ (R10120, EC 1.1.1.100). Catalysed by 3-oxoacyl-[acyl-carrier protein] reductase: WS51_01675, fabG, WS51_07350, WS51_17320, WS51_21845, WS51_24140.
8) 3-Hydroxypimeloyl-[acp] methyl ester => Enoylpimeloyl-[acp] methyl ester. 3-Hydroxypimeloyl-[acp] methyl ester <=> Enoylpimeloyl-[acp] methyl ester + H2O (R10121, EC 4.2.1.59). Catalysed by 3-hydroxyacyl-[acyl-carrier-protein] dehydratase: fabZ.
9) Enoylpimeloyl-[acp] methyl ester => Pimeloyl-[acyl-carrier protein] methyl ester. Reaction R10122. No gene is listed for this step.
10) Pimeloyl-[acyl-carrier protein] methyl ester => Pimeloyl-[acyl-carrier protein]. Reaction R09725. No gene is listed for this step.

## Further reactions
8-Amino-7-(carboxyamino)nonanoate => Dethiobiotin. 8-Amino-7-(carboxyamino)nonanoate + ATP <=> Dethiobiotin + ADP + Orthophosphate (R12934, EC 6.3.3.3). Catalysed by dethiobiotin synthetase: WS51_25010.
Biotin => Biotinyl-5'-AMP. ATP + Biotin <=> Diphosphate + Biotinyl-5'-AMP (R01074, EC 6.3.4.15). Catalysed by BirA family transcriptional regulator, biotin operon repressor / biotin---[acetyl-CoA-carboxylase] ligase: WS51_24860.
Biotinyl-5'-AMP => Holo-[carboxylase]. Biotinyl-5'-AMP + Apo-[carboxylase] <=> AMP + Holo-[carboxylase] (R05145, EC 6.3.4.15). Catalysed by BirA family transcriptional regulator, biotin operon repressor / biotin---[acetyl-CoA-carboxylase] ligase: WS51_24860.

## Modules complete in this genome
Biotin biosynthesis, pimeloyl-ACP/CoA => biotin (M00123)
